Pseudomonas sp. REST10
======================

Carbohydrate-active enzymes of this genome, by CAZy family (locus or protein name [GenBank protein]).
Taxonomy ID: 2512235
Lineage: cellular organisms; Bacteria; Pseudomonadati; Pseudomonadota; Gammaproteobacteria; Pseudomonadales; Pseudomonadaceae; Pseudomonas; unclassified Pseudomonas
Glycoside Hydrolases (GH) in 16 proteins; GlycosylTransferases (GT) in 33 proteins; Polysaccharide Lyases (PL) in 5 proteins; Carbohydrate Esterases (CE) in 3 proteins; Carbohydrate-Binding Modules (CBM) in 5 proteins

GH3
  EWH21_09265 (NagZ) [WFC61906.1]
  EWH21_14010 (BglX) [WFC62784.1]
GH13
  EWH21_18155 (GtfA) [WFC63560.1]
GH23
  EWH21_12120 [WFC62433.1]
  EWH21_09185 [WFC61891.1]
  EWH21_02100 [WFC60550.1]
  EWH21_18345 (MltF) [WFC63597.1]
GH23+CBM50+CBM50+CBM50
  EWH21_11480 [WFC62312.1]
GH73
  EWH21_16250 (FlgJ) [WFC63203.1]
GH103
  EWH21_20885 (MltB) [WFC64073.1]
  EWH21_20855 [WFC64067.1]
GH114
  EWH21_02455 (fragment) [WFC64676.1]
GH166+CE21
  EWH21_02185 [WFC60567.1]
GH186
  EWH21_14005 [WFC64751.1]
GHnc
  EWH21_09490 (MltG) [WFC61949.1]
  EWH21_20880 [WFC64072.1]
GT2
  EWH21_16455 [WFC63241.1]
  EWH21_06275 [WFC61343.1]
  EWH21_05165 [WFC61128.1]
  EWH21_05190 [WFC61133.1]
  EWH21_05170 [WFC61129.1]
  EWH21_04080 [WFC60925.1]
  EWH21_14000 (MdoH) [WFC62783.1]
GT2+GT2+GT2+GT4
  EWH21_16155 [WFC63184.1]
GT4
  EWH21_02210 [WFC60571.1]
  EWH21_05195 (fragment) [WFC61134.1]
  EWH21_15385 [WFC63035.1]
  EWH21_06175 [WFC61324.1]
  EWH21_15650 [WFC63086.1]
  EWH21_15390 [WFC63036.1]
  EWH21_04065 [WFC60922.1]
  EWH21_04035 [WFC60916.1]
  EWH21_04075 [WFC60924.1]
  EWH21_12210 (fragment) [WFC62450.1]
GT9
  EWH21_04025 (WaaF) [WFC60914.1]
  EWH21_04030 (WaaC) [WFC60915.1]
GT19
  EWH21_17195 [WFC63375.1]
GT20
  EWH21_19170 (GgpS) [WFC63748.1]
GT28
  EWH21_05885 (MurG) [WFC61267.1]
GT30
  EWH21_04185 [WFC60946.1]
GT51
  EWH21_22570 [WFC64389.1]
  EWH21_03840 [WFC60880.1]
  EWH21_19640 (MrcB) [WFC63835.1]
  EWH21_04810 [WFC61066.1]
GT104
  EWH21_13145 (EarP) [WFC62623.1]
GT119
  EWH21_20890 (RodA) [WFC64074.1]
  EWH21_05880 (FtsW) [WFC61266.1]
GT121
  EWH21_04095 [WFC60928.1]
PL5
  EWH21_06245 [WFC61338.1]
  EWH21_16495 [WFC63248.1]
PL7
  EWH21_16505 [WFC63250.1]
  EWH21_03385 [WFC60791.1]
  EWH21_13330 [WFC62657.1]
CE4
  EWH21_15750 (PuuE) [WFC63106.1]
CE11
  EWH21_05915 [WFC61273.1]
CBM50
  EWH21_03165 (LysM) [WFC60750.1]
  EWH21_04290 [WFC60966.1]
  EWH21_01275 [WFC60390.1]
  EWH21_17095 [WFC64778.1]